MapMan bin: Lipid metabolism > lipid degradation > fatty acid degradation > glyoxylate cycle > aconitase
Species: Schrenkiella parvula
Database: MapMan bin assignment (PLAZA 5.0)
Identifier: 5.7.3.6.2
Parent bin: Lipid metabolism > lipid degradation > fatty acid degradation > glyoxylate cycle

Genes assigned to this bin (3):
- Sp7g33610
- Sp3g24150
- Sp7g24930
